L-alanine degradation via dehydrogenase pathway in Rhodoluna lacicola

Class: Amino-acid degradation. Proteins placed by automatic annotation (unreviewed entries).

Sub-pathway: NH(3) and pyruvate from L-alanine
Step 1 of 1: alanine dehydrogenase (EC 1.4.1.1). Genes: Rhola_00005570 (A0A060JBW4)
  L-alanine + NAD(+) + H2O = pyruvate + NH4(+) + NADH + H(+) [RHEA:18405]
